Ubiquinone biosynthesis in Bradyrhizobium commune

Class: Cofactor biosynthesis. Proteins placed by automatic annotation (unreviewed entries).

Member: 4-hydroxybenzoate polyprenyltransferase (EC 2.5.1.39). Genes: ubiA (IC761_31765, A0A7S9D5X3)
  all-trans-octaprenyl diphosphate + 4-hydroxybenzoate = 4-hydroxy-3-(all-trans-octaprenyl)benzoate + diphosphate [RHEA:27782]
Member: 2-methoxy-6-polyprenyl-1,4-benzoquinol methylase (EC 2.1.1.201); demethylmenaquinone methyltransferase (EC 2.1.1.163). Genes: ubiE (IC761_00355, A0A7S9D5X8)
  a 2-methoxy-6-(all-trans-polyprenyl)benzene-1,4-diol + S-adenosyl-L-methionine = a 5-methoxy-2-methyl-3-(all-trans-polyprenyl)benzene-1,4-diol + S-adenosyl-L-homocysteine + H(+) [RHEA:28286]
  a 2-demethylmenaquinol + S-adenosyl-L-methionine = a menaquinol + S-adenosyl-L-homocysteine + H(+) [RHEA:42640]
Member: 3-demethylubiquinol 3-O-methyltransferase (EC 2.1.1.64); 2-polyprenyl-6-hydroxyphenol methylase (EC 2.1.1.222). Genes: ubiG (IC761_02905, A0A7S9D6U3)
  a 3-demethylubiquinol + S-adenosyl-L-methionine = a ubiquinol + S-adenosyl-L-homocysteine + H(+) [RHEA:44380]
  a 3-(all-trans-polyprenyl)benzene-1,2-diol + S-adenosyl-L-methionine = a 2-methoxy-6-(all-trans-polyprenyl)phenol + S-adenosyl-L-homocysteine + H(+) [RHEA:31411]
Other members. Genes: ubiB (IC761_00360, A0A7S9D5W9), IC761_01160 (A0A7S9D666), IC761_17935 (A0A7S9DC55)
